Pathway: Histidine metabolism - Streptomyces cathayae
KEGG pathway scay00340
Organism: Streptomyces cathayae (Prokaryotes > Bacteria > Actinomycetota > Streptomyces)
The steps and any description are KEGG's general ones. This genome's genes are matched to them by orthology.
Only part of this genome's gene assignments is listed here.
Class: Metabolism > Amino acid metabolism

Histidine biosynthesis, PRPP => histidine (module M00026, complete in this genome)
(1) 5-Phospho-alpha-D-ribose 1-diphosphate <=> 1-(5-Phospho-D-ribosyl)-ATP. 1-(5-Phospho-D-ribosyl)-ATP + Diphosphate <=> ATP + 5-Phospho-alpha-D-ribose 1-diphosphate (R01071, EC 2.4.2.17). Catalysed by ATP phosphoribosyltransferase: hisG (PYS65_30165).
(2) 1-(5-Phospho-D-ribosyl)-ATP => Phosphoribosyl-AMP. Reaction R04035.
(3) Phosphoribosyl-AMP => 5-(5-Phospho-D-ribosylaminoformimino)-1-(5-phosphoribosyl)-imidazole-4-carboxamide. Phosphoribosyl-AMP + H2O <=> 5-(5-Phospho-D-ribosylaminoformimino)-1-(5-phosphoribosyl)-imidazole-4-carboxamide (R04037, EC 3.5.4.19). Catalysed by phosphoribosyl-AMP cyclohydrolase: hisI (PYS65_27225).
(4) 5-(5-Phospho-D-ribosylaminoformimino)-1-(5-phosphoribosyl)-imidazole-4-carboxamide <=> N-(5'-Phospho-D-1'-ribulosylformimino)-5-amino-1-(5''-phospho-D-ribosyl)-4-imidazolecarboxamide (R04640, EC 5.3.1.16). Catalysed by phosphoribosyl isomerase A: priA (PYS65_27200).
(5) N-(5'-Phospho-D-1'-ribulosylformimino)-5-amino-1-(5''-phospho-D-ribosyl)-4-imidazolecarboxamide => D-erythro-1-(Imidazol-4-yl)glycerol 3-phosphate. N-(5'-Phospho-D-1'-ribulosylformimino)-5-amino-1-(5''-phospho-D-ribosyl)-4-imidazolecarboxamide + L-Glutamine <=> D-erythro-1-(Imidazol-4-yl)glycerol 3-phosphate + 1-(5'-Phosphoribosyl)-5-amino-4-imidazolecarboxamide + L-Glutamate (R04558, EC 4.3.2.10). Catalysed by imidazole glycerol-phosphate synthase subunit HisF: hisF (PYS65_27210); imidazole glycerol-phosphate synthase subunit HisH: hisH (PYS65_27195).
(6) D-erythro-1-(Imidazol-4-yl)glycerol 3-phosphate => 3-(Imidazol-4-yl)-2-oxopropyl phosphate. D-erythro-1-(Imidazol-4-yl)glycerol 3-phosphate <=> 3-(Imidazol-4-yl)-2-oxopropyl phosphate + H2O (R03457, EC 4.2.1.19). Catalysed by imidazoleglycerol-phosphate dehydratase: hisB (PYS65_27185).
(7) 3-(Imidazol-4-yl)-2-oxopropyl phosphate <=> L-Histidinol phosphate. Reaction R03243.
(8) L-Histidinol phosphate => L-Histidinol. L-Histidinol phosphate + H2O <=> L-Histidinol + Orthophosphate (R03013, EC 3.1.3.15). Catalysed by histidinol-phosphatase: hisN (PYS65_12025).
(9) L-Histidinol => L-Histidinal. L-Histidinol + NAD+ <=> L-Histidinal + NADH + H+ (R03012, EC 1.1.1.23). Catalysed by histidinol dehydrogenase: hisD (PYS65_27175).
(10) L-Histidinal => L-Histidine. L-Histidinal + H2O + NAD+ <=> L-Histidine + NADH + H+ (R01163, EC 1.1.1.23). Catalysed by histidinol dehydrogenase: hisD.

Ergothioneine biosynthesis, bacteria, histidine => ergothioneine (module M01062, partly present)
(1) L-Glutamate + L-Cysteine => gamma-L-Glutamyl-L-cysteine. ATP + L-Glutamate + L-Cysteine <=> ADP + Orthophosphate + gamma-L-Glutamyl-L-cysteine (R00894, EC 6.3.2.2). Catalysed by glutamate---cysteine ligase: egtA (PYS65_02615).
(2) New starting compound: L-Histidine => Hercynine. L-Histidine + 3 S-Adenosyl-L-methionine + H+ <=> Hercynine + 3 S-Adenosyl-L-homocysteine (R01169, EC 2.1.1.44). Catalysed by L-histidine Nalpha-methyltransferase: egtD (PYS65_02630).
(3) gamma-L-Glutamyl-L-cysteine + Hercynine => gamma-L-Glutamyl-S-(hercyn-2-yl)-L-cysteine S-oxide. Hercynine + gamma-L-Glutamyl-L-cysteine + Oxygen <=> gamma-L-Glutamyl-S-(hercyn-2-yl)-L-cysteine S-oxide + H2O (R11013, EC 1.14.99.50). Catalysed by gamma-glutamyl hercynylcysteine S-oxide synthase: egtB (PYS65_02620).
(4) gamma-L-Glutamyl-S-(hercyn-2-yl)-L-cysteine S-oxide => S-(Hercyn-2-yl)-L-cysteine S-oxide. gamma-L-Glutamyl-S-(hercyn-2-yl)-L-cysteine S-oxide + H2O <=> S-(Hercyn-2-yl)-L-cysteine S-oxide + L-Glutamate (R11021, EC 3.5.1.118). Catalysed by gamma-glutamyl hercynylcysteine S-oxide hydrolase: egtC (PYS65_02625).
(5) S-(Hercyn-2-yl)-L-cysteine S-oxide => Ergothioneine. Reaction R11023.

Further reactions
L-Histidine => Urocanate. L-Histidine <=> Urocanate + Ammonia (R01168, EC 4.3.1.3). Catalysed by histidine ammonia-lyase: hutH (PYS65_13725).
4-Imidazolone-5-propanoate => N-Formimino-L-glutamate. 4-Imidazolone-5-propanoate + H2O <=> N-Formimino-L-glutamate (R02288, EC 3.5.2.7). Catalysed by imidazolonepropionase: hutI (PYS65_21620).
Imidazole-4-acetaldehyde => Imidazole-4-acetate. Imidazole-4-acetaldehyde + NAD+ + H2O <=> Imidazole-4-acetate + NADH + H+ (R04065, EC 1.2.1.3). Catalysed by aldehyde dehydrogenase (NAD+): PYS65_13820, PYS65_28885, PYS65_32155.

Modules complete in this genome
Histidine biosynthesis, PRPP => histidine (M00026)
